# Protein degradation > peptide tagging > Related-to-Ubiquitin (RUB/NEDD8)-anchor modification (neddylation)

Organism: Galdieria sulphuraria
Source: MapMan bin assignment (Mercator4 X4, Ensembl Plants 39)

Protein degradation > peptide tagging > Related-to-Ubiquitin (RUB/NEDD8)-anchor modification (neddylation) > RUB maturation (3):
Gasu_25290 Gasu_47060 Gasu_58260

Protein degradation > peptide tagging > Related-to-Ubiquitin (RUB/NEDD8)-anchor modification (neddylation) > RUB activating E1 complex (2):
Gasu_43570, Gasu_48770

Protein degradation > peptide tagging > Related-to-Ubiquitin (RUB/NEDD8)-anchor modification (neddylation) > CAND1 adaptor protein exchange factor (1):
Gasu_19400

Protein degradation > peptide tagging > Related-to-Ubiquitin (RUB/NEDD8)-anchor modification (neddylation) > RUB conjugation E2 protein (RCE1) (1):
- Gasu_53610 (ubiquitin-conjugating enzyme E2)

Protein degradation > peptide tagging > Related-to-Ubiquitin (RUB/NEDD8)-anchor modification (neddylation) > RUB ligase E3 activities (3):
Gasu_48170, Gasu_55670, Gasu_61460

Protein degradation > peptide tagging > Related-to-Ubiquitin (RUB/NEDD8)-anchor modification (neddylation) > RUB deconjugation of neddylated cullin (8):
Gasu_54280 Gasu_39360 Gasu_14620 Gasu_46570 Gasu_59910 Gasu_07810 Gasu_46000 Gasu_35330

Identifier: 19.4.3
Parent bin: Protein degradation > peptide tagging
Child terms with annotated genes: Protein degradation > peptide tagging > Related-to-Ubiquitin (RUB/NEDD8)-anchor modification (neddylation) > RUB maturation (3); Protein degradation > peptide tagging > Related-to-Ubiquitin (RUB/NEDD8)-anchor modification (neddylation) > RUB activating E1 complex (2); Protein degradation > peptide tagging > Related-to-Ubiquitin (RUB/NEDD8)-anchor modification (neddylation) > CAND1 adaptor protein exchange factor (1); Protein degradation > peptide tagging > Related-to-Ubiquitin (RUB/NEDD8)-anchor modification (neddylation) > RUB conjugation E2 protein (RCE1) (1); Protein degradation > peptide tagging > Related-to-Ubiquitin (RUB/NEDD8)-anchor modification (neddylation) > RUB ligase E3 activities (3); Protein degradation > peptide tagging > Related-to-Ubiquitin (RUB/NEDD8)-anchor modification (neddylation) > RUB deconjugation of neddylated cullin (8)
